Organism: Tripterygium wilfordii
Source: MapMan bin assignment (PLAZA 5.0)

Component (3):
TWI23G0266, TWI39G0851, TWI75G0513

Key scaffold component (5):
TWI12G1163, TWI18G0523, TWI36G1084, TWI56G0743, TWI75G0044

Associated component SAP18 (2):
TWI23G1180, TWI14G0837

Associated component SAP30 (3):
TWI12G1382, TWI38G0047, TWI56G1447

Associated component HDC1/Rxt3 (2):
TWI31G1361, TWI79G1581

MapMan bin: Chromatin organisation > post-translational histone modification > histone deacetylation > HD1 histone deacetylase family > class-I histone deacetylase activities > SNL-HDA19 histone deacetylase complex
Identifier: 12.3.2.1.1.2
Parent bin: Chromatin organisation > post-translational histone modification > histone deacetylation > HD1 histone deacetylase family > class-I histone deacetylase activities
Child terms with annotated genes: Chromatin organisation > post-translational histone modification > histone deacetylation > HD1 histone deacetylase family > class-I histone deacetylase activities > SNL-HDA19 histone deacetylase complex > deacetylase component HDA19 (3); Chromatin organisation > post-translational histone modification > histone deacetylation > HD1 histone deacetylase family > class-I histone deacetylase activities > SNL-HDA19 histone deacetylase complex > key scaffold component SNL (5); Chromatin organisation > post-translational histone modification > histone deacetylation > HD1 histone deacetylase family > class-I histone deacetylase activities > SNL-HDA19 histone deacetylase complex > associated component SAP18 (2); Chromatin organisation > post-translational histone modification > histone deacetylation > HD1 histone deacetylase family > class-I histone deacetylase activities > SNL-HDA19 histone deacetylase complex > associated component SAP30 (3); Chromatin organisation > post-translational histone modification > histone deacetylation > HD1 histone deacetylase family > class-I histone deacetylase activities > SNL-HDA19 histone deacetylase complex > associated component HDC1/Rxt3 (2)
